Organism: Canis familiaris

Inferred computationally, by protein orthology, from the curated human pathway; names of forms and residue numbers follow that pathway's proteins.

Steps in order:

Step 1. ITCH binds DTX
Equation: DTX + ITCH → DTX:ITCH
Takes place in: cytosol
Where:
  DTX = any of DTX1, DTX2, DTX4
  DTX:ITCH = complex of DTX, ITCH
References, PMID: 17028573
Leads to: step 2

Step 2. ITCH ubiquitinates DTX
Equation: DTX:ITCH + ubiquitin → Ub-DTX:ITCH
Takes place in: cytosol
Catalysed by: DTX:ITCH, ubiquitin-protein transferase activity (EC 6.3.2.19)
Where:
  ubiquitin = any of RPS27A(1-76) homologue A0A8I3NUE4, UBA52(1-76) homologue A0A8I3PFZ3, RPS27A(1-76), UBA52(1-76)
  Ub-DTX:ITCH = complex of DTX, ubiquitin, ITCH
References, PMID: 17028573

Genes (8): A0A8I3NUE4, A0A8I3PFZ3, DTX1, DTX2, DTX4, ITCH, RPS27A, UBA52

Name of the pathway: Activated NOTCH1 Transmits Signal to the Nucleus
Reactome R-CFA-2122948; GO: Notch signaling pathway (GO:0007219)

Part of: Signaling by NOTCH1

References, PMID: 19524514, 18077452, 19567869, 18628966, 11740940, 10882063, 15652348, 11006133, 18296446, 12354787, 10879540, 9315665, 18237417, 9620803, 16284625, 20418862, 9819428, 11226752, 9462510, 18043734, 17003037, 12530964, 8313469, 17028573, 15574878, 10206645, 15965470, 9244301, 14567914, 9590294, 19726682, 15824097